A KEGG organism pathway
Organism: Mycoplasmopsis synoviae 53 (Prokaryotes > Bacteria > Mycoplasmatota > Mycoplasmopsis)
Genes are placed on KEGG's reference pathway by orthology. The organism may not use every step.

[Genes]
- dnaB (MS53_0425): replicative DNA helicase [K02314; EC 5.6.2.3]
- MS53_0525: DNA replication protein DnaC [K02315]
- dnaG (MS53_0453): DNA primase [K02316; EC 2.7.7.101]
- dnaE (MS53_0529): DNA polymerase III subunit alpha [K02337; EC 2.7.7.7]
- dnaN (MS53_0002): DNA polymerase III subunit beta [K02338; EC 2.7.7.7]
- MS53_0074: DNA polymerase III subunit delta [K02340; EC 2.7.7.7]
- MS53_0051: DNA polymerase III subunit delta' [K02341; EC 2.7.7.7]
- dnaX (MS53_0055): DNA polymerase III subunit gamma/tau [K02343; EC 2.7.7.7]
- ssb (MS53_0533): single-strand DNA-binding protein [K03111]
- MS53_0526: replication initiation and membrane attachment protein [K03346]
- ruvA (MS53_0164): holliday junction DNA helicase RuvA [K03550]
- ruvB (MS53_0165): holliday junction DNA helicase RuvB [K03551; EC 5.6.2.4]
- recA (MS53_0561): recombination protein RecA [K03553]
- recD (MS53_0617): exodeoxyribonuclease V alpha subunit [K03581; EC 3.1.11.5]
- MS53_0671: DNA repair protein RecO (recombination protein O) [K03584]
- pcrA (MS53_0544): ATP-dependent DNA helicase UvrD/PcrA/SRS2 [K03657; EC 5.6.2.4]
- MS53_0487: recombination protein U [K03700]
- polC (MS53_0004): DNA polymerase III subunit alpha, Gram-positive type [K03763; EC 2.7.7.7]
- recR (MS53_0053): recombination protein RecR [K06187]

The pathway described above: Homologous recombination - Mycoplasmopsis synoviae 53
KEGG pathway msy03440
Class: Genetic Information Processing > Replication and repair
